MapMan bin: Vesicle trafficking > exocytic trafficking > secretory vesicle trafficking > ECHIDNA-YIP trafficking complex > component YIP4
Species: Hordeum vulgare
Database: MapMan bin assignment (PLAZA 5.0)
Identifier: 22.5.3.2.2
Parent bin: Vesicle trafficking > exocytic trafficking > secretory vesicle trafficking > ECHIDNA-YIP trafficking complex

Genes assigned to this bin (2):
- Horvu_MOREX_3H01G509400
- Horvu_MOREX_1H01G481500
